Organism: Burkholderia territorii. Proteins placed by automatic annotation (unreviewed entries).

Member: phenylacetate--CoA ligase (EC 6.2.1.30). Genes: WT27_11165 (A0A106E510), WT27_27675 (A0A118LUJ5)
  2-phenylacetate + ATP + CoA = phenylacetyl-CoA + AMP + diphosphate [RHEA:20956]

Pathway: phenylacetate degradation (aromatic compound metabolism) in Burkholderia territorii.
